One subsystem of EMBL GEMs Pannonibacter phragmitetus 31801, a genome-scale metabolic model of Pannonibacter phragmitetus 31801: 17 reactions and 24 genes.
The model file names no subsystems; reactions are grouped by the subsystem or pathway that their identifiers have in BiGG, VMH, KEGG or MetaCyc, so a group may be only a fragment of its pathway.

reaction | equation | compartment | EC | gene rule | PMID
Alcohol dehydrogenase (ethanol, NADP) | Ethanol + NADP+ ⇌ Acetaldehyde + H+ + NADPH | cytosol | 1.1.1.1, 1.1.1.184, 1.1.1.2 | WP_058900598.1 or WP_058901085.1 | -
Enolase | D-Glycerate 2-phosphate ⇌ H2O + Phosphoenolpyruvate | cytosol | 4.2.1.11 | WP_050471459.1 | -
Pyruvate kinase | ADP + H+ + Phosphoenolpyruvate → ATP + Pyruvate | cytosol | 2.7.1.40 | WP_050473279.1 or WP_058898758.1 or WP_099052075.1 | -
Pyruvate-ferredoxin oxidoreductase | CoA + Pyruvate + 2 Oxidized ferredoxin → Acetyl-CoA + CO2 + H+ + 2 Reduced ferredoxin | cytosol | 1.2.7.1, 1.2.7.11 | - | -
Fructose-bisphosphate aldolase | D-Fructose 1,6-bisphosphate ⇌ Dihydroxyacetone phosphate + Glyceraldehyde 3-phosphate | cytosol | 4.1.2.13 | WP_058898778.1 or WP_058899187.1 | -
Triose-phosphate isomerase | Dihydroxyacetone phosphate ⇌ Glyceraldehyde 3-phosphate | cytosol | 5.3.1.1 | WP_058898779.1 or WP_058900804.1 | -
Glyceraldehyde-3-phosphate dehydrogenase | Glyceraldehyde 3-phosphate + NAD+ + Phosphate ⇌ 3-Phospho-D-glyceroyl phosphate + H+ + NADH | cytosol | 1.2.1.59 | WP_058898781.1 | -
Phosphoglycerate kinase | 3-Phospho-D-glycerate + ATP ⇌ 3-Phospho-D-glyceroyl phosphate + ADP | cytosol | 2.7.2.3 | WP_058898779.1 or WP_082675977.1 | -
Fructose-bisphosphatase | D-Fructose 1,6-bisphosphate + H2O → D-Fructose 6-phosphate + Phosphate | cytosol | 3.1.3.11 | WP_050472777.1 or WP_058899188.1 | -
Glucose-6-phosphate isomerase | D-Glucose 6-phosphate ⇌ D-Fructose 6-phosphate | cytosol | 5.3.1.9 | WP_099052106.1 | -
Glycine-cleavage complex | NAD+ + Dihydrolipolprotein → H+ + NADH + Lipoylprotein | cytosol | 1.8.1.4 | WP_058899014.1 | -
Hexokinase (D-glucose:ATP) | ATP + D-Glucose → ADP + D-Glucose 6-phosphate + H+ | cytosol | 2.7.1.2 | WP_050472211.1 or WP_058898699.1 or WP_058899397.1 | -
PEPCK re | GTP + Oxaloacetate → CO2 + GDP + Phosphoenolpyruvate | cytosol | 4.1.1.32 | WP_058898319.1 | -
Phosphoglycerate mutase | D-Glycerate 2-phosphate ⇌ 3-Phospho-D-glycerate | cytosol | 5.4.2.12 | WP_019963794.1 or WP_058900243.1 or WP_082675844.1 | -
Glycogen phosphorylase | Glycogen + Phosphate → D-Glucose 1-phosphate | cytosol | - | - | -
Glucose-1-phosphate adenylyltransferase | ATP + D-Glucose 1-phosphate + H+ → ADPglucose + Diphosphate | cytosol | 2.7.7.27 | WP_058899812.1 | -
Glycogen synthase (ADPGlc) | ADPglucose → ADP + Glycogen + H+ | cytosol | 2.4.1.21 | - | -

Subsystem: Glycolysis / Gluconeogenesis